Styrene degradation - Ancylobacter polymorphus
KEGG pathway apol00643
Organism: Ancylobacter polymorphus (Prokaryotes > Bacteria > Alphaproteobacteria > Ancylobacter)
Projected from a reference pathway through KEGG orthologs, so not all of it need apply to this organism.
Class: Metabolism > Xenobiotics biodegradation and metabolism

Reactions:
  Lactoyl-CoA => (S)-Lactate. Lactoyl-CoA + Acetate <=> (S)-Lactate + Acetyl-CoA (R05508, EC 2.8.3.1). Catalysed by propionate CoA-transferase: K9D25_01800.
  Acrylamide => Acrylic acid. Acrylic acid + Ammonia <=> Acrylamide + H2O (R05551, EC 3.5.1.4). Catalysed by amidase: K9D25_01260, K9D25_22445.
  3-Vinylcatechol => 2-Hydroxy-6-oxoocta-2,4,7-trienoate. 3-Vinylcatechol + Oxygen <=> 2-Hydroxy-6-oxoocta-2,4,7-trienoate (R05404, EC 1.13.11.2). Catalysed by catechol 2,3-dioxygenase: K9D25_10245.
  2-Phenylacetamide => Phenylacetic acid. 2-Phenylacetamide + H2O <=> Phenylacetic acid + Ammonia (R02540, EC 3.5.1.4). Catalysed by amidase: K9D25_01260, K9D25_22445.
  Phenylacetonitrile => Phenylacetic acid. Phenylacetonitrile + 2 H2O <=> Phenylacetic acid + Ammonia (R07855, EC 3.5.5.1). Catalysed by nitrilase: K9D25_06090.
